L-homocysteine biosynthesis in Candidatus Rickettsiella isopodorum

Class: Amino-acid biosynthesis. Proteins placed by automatic annotation (unreviewed entries).

Sub-pathway: L-homocysteine from S-adenosyl-L-homocysteine
Step 1 of 1: adenosylhomocysteinase (EC 3.13.2.1). Genes: ahcY (A1D18_06060, A0A1J8PH46)
  S-adenosyl-L-homocysteine + H2O = L-homocysteine + adenosine [RHEA:21708]
